Amino acids and related molecules in Spirosoma radiotolerans DG5A
Subsystem of EMBL GEMs Spirosoma radiotolerans DG5A, a genome-scale metabolic model of Spirosoma radiotolerans DG5A. It holds 15 reactions and 10 genes.
The model file names no subsystems; reactions are grouped by the subsystem or pathway that their identifiers have in BiGG, VMH, KEGG or MetaCyc, so a group may be only a fragment of its pathway.

1. Tetrahydrodipicolinate acetyltransferase, EC 2.3.1.-, 2.3.1.89
   Acetyl-CoA + H2O + 2,3,4,5-Tetrahydrodipicolinate -> Coenzyme A + N Acetyl L 2 amino 6 oxopimelate  (cytosol)
   Genes: WP_046577957.1

2. Acetyl L L diaminopimelate aminotransferase
   L-Glutamate + N Acetyl L 2 amino 6 oxopimelate -> 2-Oxoglutarate + N6 Acetyl LL 2 6 diaminopimelate  (cytosol)

3. N6 acetyl LL 2 6 diaminoheptanedioate amidohydrolase
   H2O + N6 Acetyl LL 2 6 diaminopimelate <-> LL-2,6-Diaminoheptanedioate + Acetate  (cytosol)
   Genes: WP_046575466.1

4. Dihydroxy acid dehydratase  2 3 dihydroxy 3 methylpentanoate
   (R)-2,3-Dihydroxy-3-methylpentanoate -> H2O + R 2 Oxo 3 methylpentanoate  (cytosol)
   Genes: WP_046573703.1

5. Isoleucine dehydrogenase, EC 1.4.1.20, 1.4.1.9
   H2O + L-Isoleucine + Nicotinamide adenine dinucleotide <-> H+ + Nicotinamide adenine dinucleotide - reduced + Ammonium + R 2 Oxo 3 methylpentanoate  (cytosol)

6. 3 hydroxyisobutyrate dehydrogenase
   Nicotinamide adenine dinucleotide + 3-Hydroxy-2-methylpropanoate -> H+ + Nicotinamide adenine dinucleotide - reduced + 2R 2 Methyl 3 oxopropanoate  (cytosol)

7. Imidazole glycerol 3 phosphate synthase, EC 2.4.2.-, 4.1.3.-, 4.3.2.
   L-Glutamine + 5-[(5-phospho-1-deoxyribulos-1-ylamino)methylideneamino]-1-(5-phosphoribosyl)imidazole-4-carboxamide -> 5-Amino-1-(5-Phospho-D-ribosyl)imidazole-4-carboxamide + D-erythro-1-(Imidazol-4-yl)glycerol 3-phosphate + L-Glutamate + 2 H+  (cytosol)
   Genes: WP_046578359.1

8. Histidinol phosphate transaminase, EC 2.6.1.9
   L-Glutamate + 3-(Imidazol-4-yl)-2-oxopropyl phosphate -> 2-Oxoglutarate + H+ + L-Histidinol phosphate  (cytosol)
   Genes: WP_046576026.1

9. Methylmalonate semialdehyde dehydrogenase  acylating
   Coenzyme A + Nicotinamide adenine dinucleotide + S Methylmalonate semialdehyde -> CO2 + Nicotinamide adenine dinucleotide - reduced + Propanoyl-CoA  (cytosol)
   Genes: WP_046574018.1

10. Phosphoribosyl AMP cyclohydrolase, EC 3.5.4.19
   H+ + H2O + 1-(5-Phosphoribosyl)-AMP -> 1-(5-Phosphoribosyl)-5-[(5-phosphoribosylamino)methylideneamino]imidazole-4-carboxamide  (cytosol)
   Genes: WP_046578451.1

11. 5 deoxyribos 5 ylhomocysteinase, EC 4.4.1.21
   H2O + S-Ribosyl-L-homocysteine -> L-Homocysteine + D-Ribose  (cytosol)

12. Tryptophanase  L cysteine, EC 4.4.1.1, 4.4.1.28, 4.4.1.8
   L-Cysteine + H2O -> H+ + Hydrogen sulfide + Ammonium + Pyruvate  (cytosol)
   Genes: WP_046578509.1

13. 2 keto 4 methylthiobutyrate transamination
   L-Aspartate + 2-keto-4-methylthiobutyrate -> L-Methionine + Oxaloacetate  (cytosol)
   Genes: WP_046375697.1

14. L methionine S oxide reductase  H2O2
   Hydrogen peroxide + L-Methionine -> H2O + L Methionine S oxide  (cytosol)
   Genes: WP_046578252.1

15. L methionine S oxide reductase  trdrd, EC 1.8.4.13, 1.8.4.14
   Reduced thioredoxin + L Methionine S oxide -> H2O + L-Methionine + Oxidized thioredoxin  (cytosol)
   Genes: WP_046578252.1

Genes: WP_046575466.1, WP_046577957.1, WP_046573703.1, WP_046576026.1, WP_046578359.1, WP_046578252.1, WP_046574018.1, WP_046578451.1, WP_046578509.1, WP_046375697.1